# Histidine metabolism - Celeribacter ethanolicus
KEGG pathway ceh00340
Organism: Celeribacter ethanolicus (Prokaryotes > Bacteria > Alphaproteobacteria > Celeribacter)
Derived from the reference map by orthology, which does not show that the pathway is active here.
Class: Metabolism > Amino acid metabolism

Histidine biosynthesis, PRPP => histidine (module M00026, partly present)
1. 5-Phospho-alpha-D-ribose 1-diphosphate <=> 1-(5-Phospho-D-ribosyl)-ATP. 1-(5-Phospho-D-ribosyl)-ATP + Diphosphate <=> ATP + 5-Phospho-alpha-D-ribose 1-diphosphate (R01071, EC 2.4.2.17). Catalysed by ATP phosphoribosyltransferase: CEW89_09735.
2. 1-(5-Phospho-D-ribosyl)-ATP => Phosphoribosyl-AMP. 1-(5-Phospho-D-ribosyl)-ATP + H2O <=> Phosphoribosyl-AMP + Diphosphate (R04035, EC 3.6.1.31). Catalysed by phosphoribosyl-ATP pyrophosphohydrolase: CEW89_19735.
3. Phosphoribosyl-AMP => 5-(5-Phospho-D-ribosylaminoformimino)-1-(5-phosphoribosyl)-imidazole-4-carboxamide. Phosphoribosyl-AMP + H2O <=> 5-(5-Phospho-D-ribosylaminoformimino)-1-(5-phosphoribosyl)-imidazole-4-carboxamide (R04037, EC 3.5.4.19). Catalysed by phosphoribosyl-AMP cyclohydrolase: CEW89_03770.
4. 5-(5-Phospho-D-ribosylaminoformimino)-1-(5-phosphoribosyl)-imidazole-4-carboxamide <=> N-(5'-Phospho-D-1'-ribulosylformimino)-5-amino-1-(5''-phospho-D-ribosyl)-4-imidazolecarboxamide (R04640, EC 5.3.1.16). Catalysed by phosphoribosylformimino-5-aminoimidazole carboxamide ribotide isomerase: hisA (CEW89_19760).
5. N-(5'-Phospho-D-1'-ribulosylformimino)-5-amino-1-(5''-phospho-D-ribosyl)-4-imidazolecarboxamide => D-erythro-1-(Imidazol-4-yl)glycerol 3-phosphate. N-(5'-Phospho-D-1'-ribulosylformimino)-5-amino-1-(5''-phospho-D-ribosyl)-4-imidazolecarboxamide + L-Glutamine <=> D-erythro-1-(Imidazol-4-yl)glycerol 3-phosphate + 1-(5'-Phosphoribosyl)-5-amino-4-imidazolecarboxamide + L-Glutamate (R04558, EC 4.3.2.10). Catalysed by imidazole glycerol-phosphate synthase subunit HisF: CEW89_19740; imidazole glycerol-phosphate synthase subunit HisH: hisH (CEW89_19770).
6. D-erythro-1-(Imidazol-4-yl)glycerol 3-phosphate => 3-(Imidazol-4-yl)-2-oxopropyl phosphate. D-erythro-1-(Imidazol-4-yl)glycerol 3-phosphate <=> 3-(Imidazol-4-yl)-2-oxopropyl phosphate + H2O (R03457, EC 4.2.1.19). Catalysed by imidazoleglycerol-phosphate dehydratase: CEW89_19775.
7. 3-(Imidazol-4-yl)-2-oxopropyl phosphate <=> L-Histidinol phosphate. L-Histidinol phosphate + 2-Oxoglutarate <=> 3-(Imidazol-4-yl)-2-oxopropyl phosphate + L-Glutamate (R03243, EC 2.6.1.9). Catalysed by histidinol-phosphate aminotransferase: CEW89_08270, CEW89_09315.
8. L-Histidinol phosphate => L-Histidinol. Reaction R03013. No gene is listed for this step.
9. L-Histidinol => L-Histidinal. L-Histidinol + NAD+ <=> L-Histidinal + NADH + H+ (R03012, EC 1.1.1.23). Catalysed by histidinol dehydrogenase: hisD (CEW89_17995).
10. L-Histidinal => L-Histidine. L-Histidinal + H2O + NAD+ <=> L-Histidine + NADH + H+ (R01163, EC 1.1.1.23). Catalysed by histidinol dehydrogenase: hisD.

Further reactions
  N-Formimino-L-glutamate => N-Formyl-L-glutamate. N-Formimino-L-glutamate + H2O <=> N-Formyl-L-glutamate + Ammonia (R02286, EC 3.5.3.13). Catalysed by formimidoylglutamate deiminase: CEW89_04950.
  N-Formyl-L-glutamate => L-Glutamate. N-Formyl-L-glutamate + H2O <=> Formate + L-Glutamate (R00525, EC 3.5.1.68). Catalysed by N-formylglutamate deformylase: hutG (CEW89_04955).
  L-Glutamate + L-Cysteine => gamma-L-Glutamyl-L-cysteine. ATP + L-Glutamate + L-Cysteine <=> ADP + Orthophosphate + gamma-L-Glutamyl-L-cysteine (R00894, EC 6.3.2.2). Catalysed by glutamate---cysteine ligase: CEW89_11155.
  Imidazole-4-acetaldehyde => Imidazole-4-acetate. Imidazole-4-acetaldehyde + NAD+ + H2O <=> Imidazole-4-acetate + NADH + H+ (R04065, EC 1.2.1.3). Catalysed by aldehyde dehydrogenase (NAD+): CEW89_03575, CEW89_16305.
